Phenylacetate degradation in Tepidimonas fonticaldi

Class: Aromatic compound metabolism. Proteins placed by automatic annotation (unreviewed entries).

Member: phenylacetate--CoA ligase (EC 6.2.1.30). Genes: A9O67_03155 (A0A1A6DW81)
  2-phenylacetate + ATP + CoA = phenylacetyl-CoA + AMP + diphosphate [RHEA:20956]
